A KEGG organism pathway
Organism: Plasmodium vinckei vinckei (Eukaryotes > Protists > Alveolates > Apicomplexans)
The steps and any description are KEGG's general ones. This genome's genes are matched to them by orthology.

## Reaction sequence 1 (genes listed for only part of it)
1) CO2 + D-Ribulose 1,5-bisphosphate => 3-Phospho-D-glycerate. Reaction R00024. No gene is listed for this step.
2) 3-Phospho-D-glycerate => 3-Phospho-D-glyceroyl phosphate. ATP + 3-Phospho-D-glycerate <=> ADP + 3-Phospho-D-glyceroyl phosphate (R01512, EC 2.7.2.3). Catalysed by phosphoglycerate kinase: PVVCY_0802090.
3) 3-Phospho-D-glyceroyl phosphate => D-Glyceraldehyde 3-phosphate. D-Glyceraldehyde 3-phosphate + Orthophosphate + NAD+ <=> 3-Phospho-D-glyceroyl phosphate + NADH + H+ (R01061, EC 1.2.1.12). Catalysed by glyceraldehyde 3-phosphate dehydrogenase (phosphorylating): PVVCY_1302790.
4) D-Glyceraldehyde 3-phosphate <=> Glycerone phosphate (R01015, EC 5.3.1.1). Catalysed by triosephosphate isomerase (TIM): PVVCY_1300560, PVVCY_1000820.
5) D-Glyceraldehyde 3-phosphate + Glycerone phosphate => D-Fructose 1,6-bisphosphate. D-Fructose 1,6-bisphosphate <=> Glycerone phosphate + D-Glyceraldehyde 3-phosphate (R01068, EC 4.1.2.13). Catalysed by fructose-bisphosphate aldolase, class I: PVVCY_1301030.
6) D-Fructose 1,6-bisphosphate => D-Fructose 6-phosphate. Reaction R00762. No gene is listed for this step.
7) D-Fructose 6-phosphate + D-Glyceraldehyde 3-phosphate <=> D-Erythrose 4-phosphate + D-Xylulose 5-phosphate (R01067, EC 2.2.1.1). Catalysed by transketolase: PVVCY_0101050.
8) D-Erythrose 4-phosphate + Glycerone phosphate => Sedoheptulose 1,7-bisphosphate. Sedoheptulose 1,7-bisphosphate <=> Glycerone phosphate + D-Erythrose 4-phosphate (R01829, EC 4.1.2.13). Catalysed by fructose-bisphosphate aldolase, class I: PVVCY_1301030.
9) From the product of step 7: D-Erythrose 4-phosphate + D-Fructose 6-phosphate => Sedoheptulose 7-phosphate + D-Glyceraldehyde 3-phosphate. Reaction R08575. No gene is listed for this step.
10) From the product of step 8: Sedoheptulose 1,7-bisphosphate => Sedoheptulose 7-phosphate. Reaction R01845. No gene is listed for this step.
11) Sedoheptulose 7-phosphate + D-Glyceraldehyde 3-phosphate <=> D-Ribose 5-phosphate + D-Xylulose 5-phosphate (R01641, EC 2.2.1.1). Catalysed by transketolase: PVVCY_0101050.
12) D-Ribose 5-phosphate <=> D-Ribulose 5-phosphate (R01056, EC 5.3.1.6). Catalysed by ribose 5-phosphate isomerase A: PVVCY_1101510.
13) From the product of step 11: D-Xylulose 5-phosphate => D-Ribulose 5-phosphate. D-Ribulose 5-phosphate <=> D-Xylulose 5-phosphate (R01529, EC 5.1.3.1). Catalysed by ribulose-phosphate 3-epimerase: PVVCY_1403720.
14) D-Ribulose 5-phosphate => D-Ribulose 1,5-bisphosphate. Reaction R01523. No gene is listed for this step.

## Reaction sequence 2
1) Phosphoenolpyruvate => Oxaloacetate. Orthophosphate + Oxaloacetate <=> H2O + Phosphoenolpyruvate + CO2 (R00345, EC 4.1.1.31). Catalysed by phosphoenolpyruvate carboxylase: PVVCY_1002280.
2) Oxaloacetate <=> L-Aspartate. L-Aspartate + 2-Oxoglutarate <=> Oxaloacetate + L-Glutamate (R00355, EC 2.6.1.1). Catalysed by aspartate aminotransferase, mitochondrial: PVVCY_0300320.
3) L-Aspartate <=> Oxaloacetate. Reaction R00355 (PVVCY_0300320), as in step 2 of reaction sequence 2.
4) Oxaloacetate => Phosphoenolpyruvate. ATP + Oxaloacetate <=> ADP + Phosphoenolpyruvate + CO2 (R00341, EC 4.1.1.49). Catalysed by phosphoenolpyruvate carboxykinase (ATP): PVVCY_1305900.

The pathway described above: Carbon fixation in photosynthetic organisms - Plasmodium vinckei vinckei
KEGG pathway pvv00710
Class: Metabolism > Energy metabolism
